Glyoxylate cycle in Aspergillus fischeri NRRL 181

Class: Carbohydrate metabolism. Proteins placed by automatic annotation (unreviewed entries).

Sub-pathway: (S)-malate from isocitrate
Step 2 of 2: malate synthase (EC 2.3.3.9). Genes: NFIA_050050 (A1DLJ2)
  glyoxylate + acetyl-CoA + H2O = (S)-malate + CoA + H(+) [RHEA:18181]
